(R)-pantothenate biosynthesis in Marinobacter nitratireducens

Class: Cofactor biosynthesis. Proteins placed by automatic annotation (unreviewed entries).

Sub-pathway: (R)-pantoate from 3-methyl-2-oxobutanoate
Step 1 of 2: 3-methyl-2-oxobutanoate hydroxymethyltransferase (EC 2.1.2.11). Genes: panB (D777_03492, A0A072MYI5)
  (6R)-5,10-methylene-5,6,7,8-tetrahydrofolate + 3-methyl-2-oxobutanoate + H2O = 2-dehydropantoate + (6S)-5,6,7,8-tetrahydrofolate [RHEA:11824]
Step 2 of 2: 2-dehydropantoate 2-reductase (EC 1.1.1.169). Genes: D777_01377 (A0A072N704), D777_03166 (A0A072NAB1)
  (R)-pantoate + NADP(+) = 2-dehydropantoate + NADPH + H(+) [RHEA:16233]

Sub-pathway: (R)-pantothenate from (R)-pantoate and beta-alanine
Step 1 of 1: pantoate--beta-alanine ligase (AMP-forming) (EC 6.3.2.1). Genes: panC (D777_03491, A0A072NB73)
  (R)-pantoate + beta-alanine + ATP = (R)-pantothenate + AMP + diphosphate + H(+) [RHEA:10912]
